# Cyanoamino acid metabolism - Wenyingzhuangia fucanilytica
KEGG pathway wfu00460
Organism: Wenyingzhuangia fucanilytica (Prokaryotes > Bacteria > Bacteroidota > Wenyingzhuangia)
Projected from a reference pathway through KEGG orthologs, so not all of it need apply to this organism.
Class: Metabolism > Metabolism of other amino acids

## Reactions
- L-Asparagine => L-Aspartate. L-Asparagine + H2O <=> L-Aspartate + Ammonia (R00485, EC 3.5.1.1). Catalysed by L-asparaginase: AXE80_11630.
- Dhurrin => (S)-4-Hydroxymandelonitrile. Dhurrin + H2O <=> (S)-4-Hydroxymandelonitrile + beta-D-Glucose (R10035, EC 3.2.1.21). Catalysed by beta-glucosidase: AXE80_01625, AXE80_03165, AXE80_04030, AXE80_05940, AXE80_05960, AXE80_09345, AXE80_10335, AXE80_13570; beta-glucosidase: AXE80_04270.
- Glycine <=> L-Serine. 5,10-Methylenetetrahydrofolate + Glycine + H2O <=> Tetrahydrofolate + L-Serine (R00945, EC 2.1.2.1). Catalysed by glycine hydroxymethyltransferase: glyA (AXE80_09400).
- Prunasin => Mandelonitrile. Prunasin + H2O <=> Mandelonitrile + D-Glucose (R02558, EC 3.2.1.21). Catalysed by beta-glucosidase: AXE80_01625, AXE80_03165, AXE80_04030, AXE80_05940, AXE80_05960, AXE80_09345, AXE80_10335, AXE80_13570; beta-glucosidase: AXE80_04270.
- Amygdalin => Prunasin. Prunasin + D-Glucose <=> Amygdalin + H2O (R02985, EC 3.2.1.21). Catalysed by beta-glucosidase: AXE80_01625, AXE80_03165, AXE80_04030, AXE80_05940, AXE80_05960, AXE80_09345, AXE80_10335, AXE80_13570; beta-glucosidase: AXE80_04270.
- Lotaustralin => (2R)-2-Hydroxy-2-methylbutanenitrile. Lotaustralin + H2O <=> (2R)-2-Hydroxy-2-methylbutanenitrile + beta-D-Glucose (R10039, EC 3.2.1.21). Catalysed by beta-glucosidase: AXE80_01625, AXE80_03165, AXE80_04030, AXE80_05940, AXE80_05960, AXE80_09345, AXE80_10335, AXE80_13570; beta-glucosidase: AXE80_04270.
- Linamarin => Acetone cyanohydrin. Linamarin + H2O <=> Acetone cyanohydrin + beta-D-Glucose (R10040, EC 3.2.1.21). Catalysed by beta-glucosidase: AXE80_01625, AXE80_03165, AXE80_04030, AXE80_05940, AXE80_05960, AXE80_09345, AXE80_10335, AXE80_13570; beta-glucosidase: AXE80_04270.
